Beta-alanine biosynthesis I

Organism: Eragrostis tef
Source: Plant Reactome R-ETE-1119567; GO: beta-alanine biosynthetic process (GO:0019483)

Inferred computationally, by protein orthology, from the curated rice pathway; names of forms and residue numbers follow that pathway's proteins.

Part of: Amino acid biosynthesis

Steps, following the curated links (steps without a link are placed after those that make their inputs):

Step 1: Conversion of spermidine to spermine
Reaction: SPM + H2O2 + 3-aminopropionaldehyde => O2 + SPN + H2O
Location: cytosol
Catalysed by: Homologues of PAO1 [plasma membrane], spermine oxidase activity (EC 1.5.3.16)
Where:
  SPM = spermidine(3+)
  3-aminopropionaldehyde = 3-aminopropanal
  SPN = spermine(4+)
  Homologues of PAO1 = any of Et_3A_026865, Et_3B_031254

Step 2: Conversion of spermine to spermidine
Reaction: SPN + O2 + H2O => SPM + H2O2 + 3-aminopropionaldehyde
Location: cytosol
Catalysed by: Homologues of PAO6 [plasma membrane], spermine oxidase activity (EC 1.5.3.16)
Where:
  Homologues of PAO6 = any of Et_7A_051357, Et_7B_054090

Step 3: Conversion of spermidine to 1,3-diaminopropane
Reaction: H2O + hydrogen acceptor + SPM => hydrogen donor + 4-aminobutanal + 1,3-diaminopropane
Location: cytosol
Catalysed by: Homologues of PAO6 [plasma membrane], obsolete spermidine oxidase (propane-1,3-diamine-forming) activity (EC 1.5.3.14)
Where:
  1,3-diaminopropane = trimethylenediamine
Leads to: step 4

Step 4: Conversion of 1,3-diaminopropane to 3-aminopropionaldehyde
Reaction: 1,3-diaminopropane + H2O + O2 => 3-aminopropionaldehyde + NH3 + H2O2
Location: cytosol
Catalysed by: Homologues of Amine oxidase, primary methylamine oxidase activity (EC 1.4.3.21)
Where:
  Homologues of Amine oxidase = any of Et_5B_044795, Et_5A_042133
Leads to: step 5

Step 5: Conversion of 3-aminopropionaldehyde to beta-alanine
Reaction: 3-aminopropionaldehyde + NAD(P)+ + H2O => b-Ala + NAD(P)H
Location: cytosol
Catalysed by: Homologues of Aldehyde dehydrogenase, aldehyde dehydrogenase (NAD+) activity (EC 1.2.1.3)
Where:
  NAD(P)+ = any of NAD+, NADP+
  b-Ala = beta-alanine zwitterion
  NAD(P)H = any of NADH, NADPH
  Homologues of Aldehyde dehydrogenase = any of Et_2B_020307, Et_2A_016217
Leads on, in another pathway, to: Beta-alanine methylation (in Beta-alanine betaine biosynthesis); Beta-alanine betaine biosynthesis

Participating genes (8): Et_2A_016217, Et_2B_020307, Et_3A_026865, Et_3B_031254, Et_5A_042133, Et_5B_044795, Et_7A_051357, Et_7B_054090